A KEGG organism pathway
Organism: Polyangium aurulentum (Prokaryotes > Bacteria > Myxococcota > Polyangium)
Genes are placed on KEGG's reference pathway by orthology. The organism may not use every step.

Genes
E8A73_019260: peptidylprolyl isomerase [K03767; EC 5.2.1.8]
E8A73_047130: peptidylprolyl isomerase [K03767; EC 5.2.1.8]

The pathway described above: Viral life cycle - HIV-1 - Polyangium aurulentum
KEGG pathway pauu03250
Class: Genetic Information Processing > Information processing in viruses
